Pentose phosphate pathway in Pseudomonas leptonychotis

Class: Carbohydrate degradation. Proteins placed by automatic annotation (unreviewed entries).

Sub-pathway: D-ribose 5-phosphate from D-ribulose 5-phosphate (non-oxidative stage)
Step 1 of 1: ribose-5-phosphate isomerase (EC 5.3.1.6). Genes: rpiA (D8779_09005, A0A4T2A2E2)
  aldehydo-D-ribose 5-phosphate = D-ribulose 5-phosphate [RHEA:14657]

Sub-pathway: D-glyceraldehyde 3-phosphate and beta-D-fructose 6-phosphate from D-ribose 5-phosphate and D-xylulose 5-phosphate (non-oxidative stage)
Step 2 of 3: transaldolase (EC 2.2.1.2). Genes: tal (D8779_18215, A0A4T1ZRI9)
  D-sedoheptulose 7-phosphate + D-glyceraldehyde 3-phosphate = D-erythrose 4-phosphate + beta-D-fructose 6-phosphate [RHEA:17053]

Sub-pathway: D-ribulose 5-phosphate from D-glucose 6-phosphate (oxidative stage)
Step 1 of 3: glucose-6-phosphate dehydrogenase (NADP(+)) (EC 1.1.1.49); glucose-6-phosphate dehydrogenase [NAD(P)(+)] (EC 1.1.1.363). Genes: zwf (D8779_07040, A0A4T2A3P8)
  D-glucose 6-phosphate + NADP(+) = 6-phospho-D-glucono-1,5-lactone + NADPH + H(+) [RHEA:15841]
